One subsystem of Path2Models BMID000000140992, a genome-scale metabolic model of Haliangium ochraceum (strain DSM 14365 / JCM 11303 / SMP-2): 15 reactions and 26 genes.
The model assigns no subsystems; reactions are grouped by the KEGG pathway of their KEGG reaction, so a group may be only a fragment of its pathway. Arrows are two-way because the pipeline did not curate directions.

- acetate + L-cysteine zwitterion ⇌ O-acetyl-L-serine zwitterion + hydrogen sulfide in the intracellular. O3-acetyl-L-serine:hydrogen-sulfide 2-amino-2-carboxyethyltransferase (EC 2.5.1.47, 2.5.1.49, 2.5.1.65, 4.2.99.8), encoded by Hoch_0217 or Hoch_4175 or Hoch_4179 or Hoch_6176 or MetaCyc_GI43_226_MONOMER or MetaCyc_GI43_4208_MONOMER.
- CoA + O-acetyl-L-serine zwitterion ⇌ acetyl-CoA(4-) + L-serine in the intracellular. acetyl-CoA:L-serine O-acetyltransferase (EC 2.3.1.30), encoded by Hoch_3212 or MetaCyc_GI43_3230_MONOMER.
- O-succinyl-L-homoserinate(1-) + hydrogen sulfide ⇌ homocysteine zwitterion + succinate(2-) in the intracellular. O4-succinyl-L-homoserine:hydrogen sulfide S-(3-amino-3-carboxypropyl)transferase (EC 2.5.1.-, 2.5.1.48, 4.2.99.9), encoded by Hoch_3411.
- CO(2) + ammonioacetaldehyde + succinate(2-) + HSO(3)(-) ⇌ 2-oxoglutarate + taurine + dioxygen in the intracellular. Taurine, 2-oxoglutarate:O2 oxidoreductase (sulfite-forming) (EC 1.14.11.17), encoded by Hoch_6202 or MetaCyc_GI43_6247_MONOMER.
- 2 H(+) + H2O + aldehyde + flavin mononucleotide + HSO(3)(-) ⇌ FMNH2 + dioxygen + an alkanesulfonate in the intracellular. alkanesulfonate, reduced-FMN:oxygen oxidoreductase (EC 1.14.14.5), encoded by MetaCyc_GI43_447_MONOMER.
- 3 H2O + 3 NADP(+) + hydrogen sulfide ⇌ 3 H(+) + 3 NADPH + HSO(3)(-) in the intracellular. hydrogen-sulfide:NADP+ oxidoreductase (EC 1.8.1.2, 1.8.2.2), encoded by Hoch_5119 or MetaCyc_GI43_5160_MONOMER.
- H(+) + thioredoxin disulfide + adenosine 3',5'-bisphosphate + HSO(3)(-) ⇌ thioredoxin + 3'-phosphoadenosine-5'-phosphosulfate in the intracellular. adenosine 3',5'-bisphosphate,sulfite:oxidized-thioredoxin oxidoreductase (3'-phosphoadenosine-5'-phosphosulfate -forming) (EC 1.8.4.8), encoded by Hoch_3188 or MetaCyc_GI43_6494_MONOMER or MetaCyc_GI43_3206_MONOMER.
- H(+) + 3'-phosphoadenosine-5'-phosphosulfate + ADP ⇌ adenosine 5'-phosphosulfate + ATP in the intracellular. ATP:adenylylsulfate 3'-phosphotransferase (EC 2.7.1.25), encoded by Hoch_3187 or Hoch_6447 or Hoch_4200 or Hoch_5057 or MetaCyc_GI43_3205_MONOMER.
- H(+) + ATP + sulfate ⇌ diphosphate(3-) + adenosine 5'-phosphosulfate in the intracellular. ATP:sulfate adenylyltransferase (EC 2.7.7.4), encoded by Hoch_6447 or Hoch_6448 or MetaCyc_GI43_6493_MONOMER.
- H2O + 3'-phosphoadenosine-5'-phosphosulfate ⇌ adenosine 5'-phosphosulfate + phosphate in the intracellular. 3'-Phospho-5'-adenylyl sulfate 3'-phosphohydrolase (EC 3.1.3.7), encoded by Hoch_4200 or Hoch_5057 or Hoch_3187 or Hoch_6447.
- H(+) + sulfate + ADP ⇌ adenosine 5'-phosphosulfate + phosphate in the intracellular. ADP:sulfate adenylyltransferase (EC 2.7.7.5), encoded by Hoch_6447 or Hoch_6448.
- H2O + adenosine 5'-phosphosulfate ⇌ 2 H(+) + AMP + sulfate in the intracellular. Adenylylsulfate sulfohydrolase (EC 3.6.2.1), encoded by Hoch_6447 or Hoch_6448.
- 8 H(+) + 3 reduced ferredoxin + HSO(3)(-) ⇌ 3 oxidized ferredoxin + 3 H2O + hydrogen sulfide in the intracellular. Hydrogen-sulfide:ferredoxin oxidoreductase (EC 1.8.7.1), encoded by Hoch_5119.
- 3 H2O + hydrogen sulfide + an oxidized electron acceptor ⇌ 6 H(+) + AH2 + HSO(3)(-) in the intracellular. hydrogen-sulfide:acceptor oxidoreductase (EC 1.8.99.1), encoded by Hoch_5119.
- H(+) + hydrogen cyanide + trioxidosulfanidosulfate(1-) ⇌ H(+) + isothiocyanic acid + HSO(3)(-) in the intracellular. thiosulfate:cyanide sulfurtranserase (EC 2.8.1.1), encoded by MetaCyc_GI43_4377_MONOMER or MetaCyc_GI43_5546_MONOMER.

Subsystem: Sulfur metabolism